Calvin cycle in Zavarzinia compransoris

Class: Carbohydrate biosynthesis. Proteins placed by automatic annotation (unreviewed entries).

Member: fructose-bisphosphate aldolase (EC 4.1.2.13). Genes: DKG75_00745 (A0A317E981)
  beta-D-fructose 1,6-bisphosphate = D-glyceraldehyde 3-phosphate + dihydroxyacetone phosphate [RHEA:14729]
